baruol biosynthesis

Organism: Brassica oleracea var. oleracea
Source: Boleracea_oleraceaCyc enzyme list, placed on PMN pathways by enzyme name (computationally predicted pathway/genome database)

Identifier: PWY-6008
Pathway class: Triterpenoid Biosynthesis
Linked pathways: (3S)-2,3-epoxy-2,3-dihydrosqualene -> epoxysqualene biosynthesis
Evidence in the reference record: experimental
References: PMID 17705488

Summary (from the reference record of this pathway):
Triterpene compounds are plant secondary metabolites that are often involved in plant defense and may also have beneficial effects when ingested by humans. They arise from numerous different cyclizations of 2,3-oxidosqualene catalyzed by various oxidosqualene cyclases (OSCs) [PMID 16581287, 17446857, 10536024]. Attempts to determine the functional specificity of members of the OSC family of enzymes in Arabidopsis led to the discovery that BARS1 produces baruol, when expressed in yeast or examined in vitro [PMID 17705488]. This compound has not yet been isolated from Arabidopsis, but it has been found in a specimen of the Maytenus blepharodes Lundell tree, collected in Panama. The identification of baruol in Arabidopsis should help to confirm the presence of this biosynthetic pathway and further characterization of BARS1 should clarify its biological importance. This enzyme also produces 22 minor triterpenes with quite different structures when it is analyzed in a heterologous system [PMID 17705488]. So, further work will also help to elucidate whether these products are generated in Arabidopsis and, if so, what role they play in plant survival.

Steps:
1. (3S)-2,3-epoxy-2,3-dihydrosqualene => baruol (EC 5.4.99.57; RXN-9685)
   enzyme: baruol synthase, encoded by Bo4g151310

Genes (1): Bo4g151310
